Organism: Kitasatospora xanthocidica. Proteins placed by automatic annotation (unreviewed entries).

Sub-pathway: 2-oxobutanoate from pyruvate
Step 1 of 3: (R)-citramalate synthase (EC 2.3.3.21). Genes: DR950_30315 (A0A373A1N0)
  pyruvate + acetyl-CoA + H2O = (3R)-citramalate + CoA + H(+) [RHEA:19045]

Sub-pathway: L-isoleucine from 2-oxobutanoate
Step 1 of 4: acetolactate synthase (EC 2.2.1.6). Genes: DR950_30270 (A0A373A004), DR950_30275 (A0A373A082)
  2 pyruvate + H(+) = (2S)-2-acetolactate + CO2 [RHEA:25249]
Step 2 of 4: ketol-acid reductoisomerase (NADP(+)) (EC 1.1.1.86); ketol-acid reductoisomerase [NAD(P)(+)] (EC 1.1.1.383). Genes: ilvC (DR950_30280, A0A373A1H0)
  (2R)-2,3-dihydroxy-3-methylbutanoate + NADP(+) = (2S)-2-acetolactate + NADPH + H(+) [RHEA:22068]
  (2R,3R)-2,3-dihydroxy-3-methylpentanoate + NADP(+) = (S)-2-ethyl-2-hydroxy-3-oxobutanoate + NADPH + H(+) [RHEA:13493]
Step 3 of 4: dihydroxy-acid dehydratase (EC 4.2.1.9). Genes: ilvD (DR950_22865, A0A372ZY62)
  (2R,3R)-2,3-dihydroxy-3-methylpentanoate = (S)-3-methyl-2-oxopentanoate + H2O [RHEA:27694]
  (2R)-2,3-dihydroxy-3-methylbutanoate = 3-methyl-2-oxobutanoate + H2O [RHEA:24809]
Step 4 of 4: branched-chain-amino-acid transaminase (EC 2.6.1.42). Genes: DR950_03105 (A0A372ZMF6), DR950_30310 (A0A373A014)
  L-leucine + 2-oxoglutarate = 4-methyl-2-oxopentanoate + L-glutamate [RHEA:18321]
  L-valine + 2-oxoglutarate = 3-methyl-2-oxobutanoate + L-glutamate [RHEA:24813]
  L-isoleucine + 2-oxoglutarate = (S)-3-methyl-2-oxopentanoate + L-glutamate [RHEA:24801]

Not placed at a step:
Other members. Genes: DR950_28275 (A0A372ZZ07)

Pathway: L-isoleucine biosynthesis (amino-acid biosynthesis) in Kitasatospora xanthocidica.
